Organism: Streptococcus symci. Proteins placed by automatic annotation (unreviewed entries).

Sub-pathway: L-glutamate 5-semialdehyde from L-glutamate
Step 1 of 2: glutamate 5-kinase (EC 2.7.2.11). Genes: proB (FJN11_03670, A0A501PFC7)
  L-glutamate + ATP = L-glutamyl 5-phosphate + ADP [RHEA:14877]
Step 2 of 2: glutamate-5-semialdehyde dehydrogenase (EC 1.2.1.41). Genes: proA (FJN11_03675, A0A501PEM2)
  L-glutamate 5-semialdehyde + phosphate + NADP(+) = L-glutamyl 5-phosphate + NADPH + H(+) [RHEA:19541]

Sub-pathway: L-proline from L-glutamate 5-semialdehyde
Step 1 of 1: pyrroline-5-carboxylate reductase (EC 1.5.1.2). Genes: proC (FJN11_03680, A0A501PFG0)
  L-proline + NADP(+) = (S)-1-pyrroline-5-carboxylate + NADPH + 2 H(+) [RHEA:14109]
  L-proline + NAD(+) = (S)-1-pyrroline-5-carboxylate + NADH + 2 H(+) [RHEA:14105]

Pathway: L-proline biosynthesis (amino-acid biosynthesis) in Streptococcus symci.
